MapMan bin: Cell cycle organisation > mitosis and meiosis > meiotic recombination > meiotic double strand break initiation > accessory protein (PRD1/MEI1)
Species: Utricularia gibba
Database: MapMan bin assignment (PLAZA 5.0)
Identifier: 13.3.5.2.2
Parent bin: Cell cycle organisation > mitosis and meiosis > meiotic recombination > meiotic double strand break initiation

Genes assigned to this bin (1):
- unitig_748.g8008
